# RNA processing > organelle machinery > RNA modification > C-to-U RNA editing > PPR-type RNA editing factor activities > RNA editing factor (MEF20)

Organism: Manihot esculenta
Source: MapMan bin assignment (MapMan store resource 540)

Genes assigned to this bin (1):
- LOC110621989 (pentatricopeptide repeat-containing protein At3g18970)

Identifier: 16.6.2.2.4.15
Parent bin: RNA processing > organelle machinery > RNA modification > C-to-U RNA editing > PPR-type RNA editing factor activities
